1756150.10 (emmamglass/ProbioticsAndWomensHealth): Thiamine metabolism
Organism: Elizabethkingia ursingii
10 reactions and 21 genes.
The model file names no subsystems; reactions are grouped by the subsystem or pathway that their identifiers have in BiGG, VMH, KEGG or MetaCyc, so a group may be only a fragment of its pathway.
Gene identifiers with a prefix, such as pru:PRU_2766, appear to be sequence matches in KEGG and can belong to other species.

- Toxopyrimidine + ATP <-> ADP + H+ + 4-Amino-5-phosphomethyl-2-methylpyrimidine in the cytosol. Hydroxymethylpyrimidine Kinase (Phosphorylating) (EC 2.7.1.49), encoded by pru:PRU_2766 or pdt:Prede_1751 or poc:NCTC13071_01764 or peo:AS203_08770 or pdn:HMPREF9137_0302 or ego:BBD34_14925 or pro:HMPREF0669_01622.
- 4-Amino-5-phosphomethyl-2-methylpyrimidine + ATP <-> 4-Amino-2-methyl-5-diphosphomethylpyrimidine + ADP in the cytosol. Hydroxymethylpyrimidine Phosphokinase (EC 2.7.4.7), encoded by pru:PRU_2766 or pdt:Prede_1751 or poc:NCTC13071_01764 or peo:AS203_08770 or pdn:HMPREF9137_0302 or ego:BBD34_14925 or pro:HMPREF0669_01622.
- 4-Methyl-5--2-phosphoethyl-thiazole + H+ + 4-Amino-2-methyl-5-diphosphomethylpyrimidine <-> PPi + Thiamine phosphate in the cytosol. Tmp-Ppase (EC 2.5.1.3), encoded by ego:BBD34_03430 or ego:BBD34_03435 or ego:BBD34_14930.
- Thiamine phosphate + H2O -> Phosphate + H+ + Thiamin in the cytosol. Rxnqt-4191.D (EC 3.1.3.-, 3.1.3.100, 3.1.3.2), encoded by ego:BBD34_17050 or psuu:Psuf_007680 or ego:BBD34_18305 or ego:BBD34_01600.
- Thiamin + ATP <-> AMP + TPP + H+ in the cytosol. Thiamine Pyrophosphokinase (EC 2.7.6.2), encoded by ego:BBD34_05810.
- H2O + TPP <-> Phosphate + H+ + Thiamine phosphate in the cytosol. Thiamin Diphosphate Phosphohydrolase (EC 3.6.1.15), encoded by psuu:Psuf_007680 or ego:BBD34_18305.
- ATP + Thiamine phosphate -> ADP + TPP in the cytosol. ATP:thiamin-phosphate phosphotransferase (EC 2.7.4.16), encoded by egm:AYC65_16515.
- Glycine -> Iminoglycine + 2 H+ in the cytosol. glycine oxidase (EC 1.4.3.19), encoded by and:GRQ40_03580 or bha:BH2041 or este:HNV03_01020.
- 4-Methyl-5--2-hydroxyethyl-thiazole + Toxopyrimidine -> H2O + Thiamin in the cytosol. Thiamin Hydrolase (EC 3.5.99.2), encoded by elz:FCS00_04900.
- ATP + 4-Methyl-5--2-hydroxyethyl-thiazole <-> ADP + H+ + 4-Methyl-5--2-phosphoethyl-thiazole in the cytosol. Hydroxyethylthiazole Kinase (EC 2.7.1.50), encoded by ego:BBD34_14935.